Organism: Xenopus tropicalis

Ligands in cell-cell communication lists:
- [this receptor]: listed by ConnectomeDB2025; inferred from the human pair; PMID 15048703, 23052204
- l1cam: listed by ConnectomeDB2025; inferred from the human pair; PMID 22983139
- lgals8: listed by ConnectomeDB2025; inferred from the human pair; PMID 20876211
- prss12: listed by ConnectomeDB2025; inferred from the human pair; PMID 26146185
- s100a11: listed by ConnectomeDB2025; inferred from the human pair; PMID 27151304
- s100p: listed by ConnectomeDB2025; inferred from the human pair; PMID 27151304
- zbtb8b: listed by ConnectomeDB2025; inferred from the human pair; PMID 23729438

Receptor: alcam